Organism: Petunia axillaris
Source: MapMan bin assignment (PLAZA 5.0)

Component (4):
Peaxi162Scf00207g00948, Peaxi162Scf00262g01012, Peaxi162Scf00034g00821, Peaxi162Scf00034g00825

Component ERdj3a (1):
Peaxi162Scf00058g03014

Component (1):
Peaxi162Scf00332g00435

MapMan bin: Protein homeostasis > protein quality control > ER Quality Control (ERQC) machinery > BiP chaperone system > ERdj3B-BiP-SDF2 chaperone complex
Identifier: 19.1.1.2.1
Parent bin: Protein homeostasis > protein quality control > ER Quality Control (ERQC) machinery > BiP chaperone system
Child terms with annotated genes: Protein homeostasis > protein quality control > ER Quality Control (ERQC) machinery > BiP chaperone system > ERdj3B-BiP-SDF2 chaperone complex > chaperone component BiP (4); Protein homeostasis > protein quality control > ER Quality Control (ERQC) machinery > BiP chaperone system > ERdj3B-BiP-SDF2 chaperone complex > co-chaperone component ERdj3a (1); Protein homeostasis > protein quality control > ER Quality Control (ERQC) machinery > BiP chaperone system > ERdj3B-BiP-SDF2 chaperone complex > component SDF2 (1)
